A KEGG organism pathway
Organism: Ceratosolen solmsi marchali (fig wasp) (Eukaryotes > Animals > Insects > Hymenoptera)
The steps and any description are KEGG's general ones. This genome's genes are matched to them by orthology.

[Genes]
  Prp5 (105366040): probable ATP-dependent RNA helicase DDX46 [K12811; EC 5.6.2.7]
  Hel25E (105365779): ATP-dependent RNA helicase WM6 [K12812; EC 5.6.2.7]
  l(2)37Cb (105369051): putative pre-mRNA-splicing factor ATP-dependent RNA helicase DHX16 [K12813; EC 5.6.2.6]
  l(1)G0007 (105361312): LOW QUALITY PROTEIN: pre-mRNA-splicing factor ATP-dependent RNA helicase PRP16 [K12815; EC 5.6.2.6]
  105362784: pre-mRNA-processing factor 17 [K12816]
  Prp18 (105365319): pre-mRNA-splicing factor 18 [K12817]
  pea (105360720): ATP-dependent RNA helicase DHX8 [K12818; EC 5.6.2.6]
  Slu7 (105361012): pre-mRNA-splicing factor Slu7 [K12819]
  Dhx15 (105360462): putative pre-mRNA-splicing factor ATP-dependent RNA helicase PRP1 [K12820; EC 5.6.2.6]
  105366164: LOW QUALITY PROTEIN: small nuclear ribonucleoprotein-associated protein B [K11086]
  SmD1 (105361585): probable small nuclear ribonucleoprotein Sm D1 [K11087]
  SmD2 (105359297): probable small nuclear ribonucleoprotein Sm D2 [K11096]
  SmD3 (105365579): small nuclear ribonucleoprotein Sm D3 [K11088]
  SmF (105365861): small nuclear ribonucleoprotein F [K11098]
  SNRPG (105362472): probable small nuclear ribonucleoprotein G [K11099]
  snRNP-U1-70K (105365059): LOW QUALITY PROTEIN: U1 small nuclear ribonucleoprotein 70 kDa-like [K11093]
  snRNP-U1-C (105361818): U1 small nuclear ribonucleoprotein C [K11095]
  Prp40 (105359704): pre-mRNA-processing factor 40 homolog A [K12821]
  105364357: RNA-binding protein 25 [K12822]
  105362200: ATP-dependent RNA helicase p62-like isoform X1 [K12823; EC 5.6.2.7]
  105361799: DEAD-box ATP-dependent RNA helicase 20-like [K12823; EC 5.6.2.7]
  105359383: LOW QUALITY PROTEIN: transcription elongation regulator 1 [K12824]
  105365506: RNA-binding protein cabeza [K13098]
  U2A (105360302): probable U2 small nuclear ribonucleoprotein A' [K11092]
  snf (105362092): U1 small nuclear ribonucleoprotein A [K11094]
  Sf3a1 (105359279): splicing factor 3A subunit 1 [K12825]
  Sf3a2 (105363821): splicing factor 3A subunit 2 [K12826]
  noi (105360115): splicing factor 3A subunit 3 [K12827]
  Sf3b1 (105359668): splicing factor 3B subunit 1 isoform X1 [K12828]
  Sf3b2 (105364648): LOW QUALITY PROTEIN: splicing factor 3B subunit 2 [K12829]
  Sf3b3 (105362630): splicing factor 3B subunit 3 [K12830]
  Spx (105363431): splicing factor 3B subunit 4 [K12831]
  Sf3b5 (105363253): probable splicing factor 3B subunit 5 [K12832]
  Sf3b6 (105361471): splicing factor 3B subunit 6-like protein [K12833]
  Phf5a (105368893): PHD finger-like domain-containing protein 5A [K12834]
  105364577: ATP-dependent RNA helicase DDX42 [K12835; EC 5.6.2.7]
  U2af38 (105367422): splicing factor U2af 38 kDa subunit [K12836]
  U2af50 (105366695): splicing factor U2AF 50 kDa subunit isoform X1 [K12837]
  hfp (105361433): poly(U)-binding-splicing factor half pint [K12838]
  Spf30 (105366293): survival of motor neuron-related-splicing factor 30 isoform X1 [K12839]
  Spf45 (105363647): splicing factor 45 [K12840]
  scaf6 (105363597): calcium homeostasis endoplasmic reticulum protein [K12841]
  105368232: U2 snRNP-associated SURP motif-containing protein [K12842]
  105367514: U6 snRNA-associated Sm-like protein LSm2 [K12621]
  LSm3 (105368560): U6 snRNA-associated Sm-like protein LSm3 [K12622]
  105365780: U6 snRNA-associated Sm-like protein LSm4 isoform X1 [K12623]
  105360592: U6 snRNA-associated Sm-like protein LSm5 [K12624]
  105363914: U6 snRNA-associated Sm-like protein LSm6 isoform X1 [K12625]
  105361639: U6 snRNA-associated Sm-like protein LSm7 [K12626]
  LSm7 (105361914): LOW QUALITY PROTEIN: U6 snRNA-associated Sm-like protein LSm7 [K12626]
  105361372: U6 snRNA-associated Sm-like protein LSm8 [K12627]
  Prp3 (105367825): U4/U6 small nuclear ribonucleoprotein Prp3 [K12843]
  U4-U6-60K (105359183): U4/U6 small nuclear ribonucleoprotein Prp4 [K12662]
  105365906: peptidyl-prolyl cis-trans isomerase H [K09567; EC 5.2.1.8]
  Prp31 (105359650): U4/U6 small nuclear ribonucleoprotein Prp31 [K12844]
  hoip (105366974): NHP2-like protein 1 homolog [K12845]
  ytr (105359371): U4/U6.U5 small nuclear ribonucleoprotein 27 kDa protein [K12846]
  Usp39 (105363781): U4/U6.U5 tri-snRNP-associated protein 2 [K12847]
  105363255: U4/U6.U5 tri-snRNP-associated protein 1 [K11984]
  105365089: zinc finger matrin-type protein 2 [K12848]
  Prp38 (105362888): pre-mRNA-splicing factor 38A [K12849]
  105365184: pre-mRNA-splicing factor 38B isoform X1 [K12850]
  105365487: 116 kDa U5 small nuclear ribonucleoprotein component [K12852]
  l(3)72Ab (105365880): putative U5 small nuclear ribonucleoprotein 200 kDa helicase [K12854; EC 5.6.2.6]
  Prp6 (105363804): pre-mRNA-processing factor 6 [K12855]
  Prp8 (105359889): pre-mRNA-processing-splicing factor 8 isoform X1 [K12856]
  105362049: U5 small nuclear ribonucleoprotein 40 kDa protein [K12857]
  105366522: probable ATP-dependent RNA helicase DDX23 isoform X1 [K12858; EC 5.6.2.7]
  Dim1 (105365583): thioredoxin-like protein 4A [K12859]
  Prp19 (105368968): pre-mRNA-processing factor 19 [K10599; EC 2.3.2.27]
  Cdc5 (105363764): cell division cycle 5-like protein [K12860]
  BCAS2 (105363828): pre-mRNA-splicing factor SPF27 [K12861]
  Tango4 (105359743): pleiotropic regulator 1 [K12862]
  c12.1 (105368949): protein CWC15 homolog B [K12863]
  105364857: beta-catenin-like protein 1 [K12864]
  105368802: heat shock protein 68-like [K03283]
  Hsc70-4 (105368644): heat shock 70 kDa protein cognate 4 [K03283]
  105362389: LOW QUALITY PROTEIN: heat shock 70 kDa protein cognate 4-like [K03283]
  PQBP1 (105360909): polyglutamine-binding protein 1 [K12865]
  105365260: LOW QUALITY PROTEIN: WW domain-binding protein 11 [K12866]
  Bx42 (105361339): puff-specific protein Bx42 [K06063]
  fand (105365939): pre-mRNA-splicing factor SYF1 [K12867]
  105359634: pre-mRNA-splicing factor Syf2 [K12868]
  crn (105361707): protein crooked neck [K12869]
  105368295: pre-mRNA-splicing factor ISY1 homolog [K12870]
  Cypl (105360190): peptidyl-prolyl cis-trans isomerase-like 1 [K12733; EC 5.2.1.8]
  105360495: peptidyl-prolyl cis-trans isomerase E [K09564; EC 5.2.1.8]
  105361243: coiled-coil domain-containing protein 12 [K12871]
  105362566: pre-mRNA-splicing factor RBM22 [K12872]
  l(1)10Bb (105361648): protein BUD31 homolog [K12873]
  105366011: intron-binding protein aquarius [K12874]
  Acn (105368702): apoptotic chromatin condensation inducer in the nucleus [K12875]
  105366960: eukaryotic initiation factor 4A-III [K13025; EC 5.6.2.7]
  tsu (105368661): RNA-binding protein 8A [K12876]
  mago (105359887): protein mago nashi homolog [K12877]
  Hpr1 (105359322): THO complex subunit 1 [K12878]
  tho2 (105363481): THO complex subunit 2 [K12879]
  tex (105363413): THO complex subunit 3 [K12880]
  105362714: THO complex subunit 4-like [K12881]
  Ref1 (105365637): THO complex subunit 4-A-like [K12881]
  Cbp80 (105359735): nuclear cap-binding protein subunit 1 [K12882]
  Cbp20 (105368984): nuclear cap-binding protein subunit 2 [K12883]
  Hrb87F (105363023): heterogeneous nuclear ribonucleoprotein A1, A2/B1 homolog [K12741]
  HnRNP-K (105361418): heterogeneous nuclear ribonucleoprotein K [K12886]
  SF2 (105362596): serine/arginine-rich splicing factor 1B [K12890]
  SC35 (105361670): serine/arginine-rich splicing factor 2 [K12891]
  105360710: RNA-binding protein 1-like isoform X1 [K12892]
  B52 (105368317): serine-arginine protein 55 isoform X1 [K12893]
  105362984: serine/arginine-rich splicing factor 7-like isoform X1 [K12896]
  tra2 (105364441): transformer-2 protein homolog alpha isoform X1 [K12897]

The pathway described above: Spliceosome - Ceratosolen solmsi marchali (fig wasp)
KEGG pathway csol03040
Class: Genetic Information Processing > Transcription
